A KEGG organism pathway
Organism: Gemmatimonas phototrophica (Prokaryotes > Bacteria > Gemmatimonadota > Gemmatimonas)
The steps and any description are KEGG's general ones. This genome's genes are matched to them by orthology.
Only part of this genome's gene assignments is listed here.

[Reactions]
Acetyl-CoA <=> Acetoacetyl-CoA. 2 Acetyl-CoA <=> CoA + Acetoacetyl-CoA (R00238, EC 2.3.1.9). Catalysed by acetyl-CoA C-acetyltransferase: GEMMAAP_07290.
Succinate semialdehyde => Succinate. Succinate semialdehyde + NAD+ + H2O <=> Succinate + NADH + H+ (R00713, EC 1.2.1.16). Catalysed by succinate-semialdehyde dehydrogenase / glutarate-semialdehyde dehydrogenase: gabD (GEMMAAP_15160).
Succinate semialdehyde => Succinate. Succinate semialdehyde + NADP+ + H2O <=> Succinate + NADPH + H+ (R00714, EC 1.2.1.16, 1.2.1.79). Catalysed by succinate-semialdehyde dehydrogenase / glutarate-semialdehyde dehydrogenase: gabD.
Acetoacetate => Acetoacetyl-CoA. ATP + Acetoacetate + CoA <=> AMP + Diphosphate + Acetoacetyl-CoA (R01357, EC 6.2.1.16). Catalysed by acetoacetyl-CoA synthetase: GEMMAAP_11070.
Succinate <=> Fumarate. Quinone + Succinate <=> Hydroquinone + Fumarate (R02164, EC 1.3.5.1). Catalysed by succinate dehydrogenase flavoprotein subunit: sdhA (GEMMAAP_09035); succinate dehydrogenase iron-sulfur subunit: GEMMAAP_09030.
Pyruvate => Acetyl-CoA. 2 Reduced ferredoxin + Acetyl-CoA + CO2 + 2 H+ <=> 2 Oxidized ferredoxin + Pyruvate + CoA (R01196, EC 1.2.7.11). Catalysed by 2-oxoglutarate/2-oxoacid ferredoxin oxidoreductase subunit alpha: GEMMAAP_12020; 2-oxoglutarate/2-oxoacid ferredoxin oxidoreductase subunit beta: GEMMAAP_12025.
Crotonoyl-CoA <=> (S)-3-Hydroxybutanoyl-CoA. (S)-3-Hydroxybutanoyl-CoA <=> Crotonoyl-CoA + H2O (R03026, EC 4.2.1.150, 4.2.1.17). Catalysed by short-chain-enoyl-CoA hydratase: GEMMAAP_04810; 3-hydroxyacyl-CoA dehydrogenase / enoyl-CoA hydratase / 3-hydroxybutyryl-CoA epimerase: fadJ (GEMMAAP_14995).
(S)-3-Hydroxybutanoyl-CoA <=> Acetoacetyl-CoA. (S)-3-Hydroxybutanoyl-CoA + NAD+ <=> Acetoacetyl-CoA + NADH + H+ (R01975, EC 1.1.1.35). Catalysed by 3-hydroxyacyl-CoA dehydrogenase / enoyl-CoA hydratase / 3-hydroxybutyryl-CoA epimerase: fadJ; 3-hydroxyacyl-CoA dehydrogenase: GEMMAAP_14435.
(S)-3-Hydroxybutanoyl-CoA <=> (R)-3-Hydroxybutanoyl-CoA (R03276, EC 5.1.2.3). Catalysed by 3-hydroxyacyl-CoA dehydrogenase / enoyl-CoA hydratase / 3-hydroxybutyryl-CoA epimerase: fadJ.

The pathway described above: Butanoate metabolism - Gemmatimonas phototrophica
KEGG pathway gph00650
Class: Metabolism > Carbohydrate metabolism
